Organism: Oryza sativa ssp. japonica
Source: MapMan bin assignment (PLAZA 5.0)

Genes assigned to this bin (1):
- LOC4332620 (protein high chlorophyll fluorescent 107)

MapMan bin: RNA processing > organelle machinery > post-transcriptional gene expression regulation > plastidial transcript stability factor (HCF107)
Identifier: 16.11.5.5
Parent bin: RNA processing > organelle machinery > post-transcriptional gene expression regulation
